Pathway: Citrate cycle (TCA cycle) - Ornithinimicrobium sp. INDO-MA30-4
KEGG pathway ord00020
Organism: Ornithinimicrobium sp. INDO-MA30-4 (Prokaryotes > Bacteria > Actinomycetota > Ornithinimicrobium)
Genes are placed on KEGG's reference pathway by orthology. The organism may not use every step.
Only part of this genome's gene assignments is listed here.
Class: Metabolism > Carbohydrate metabolism

Reactions
* Acetyl-CoA + Oxaloacetate <=> Citrate. Citrate + CoA <=> Acetyl-CoA + H2O + Oxaloacetate (R00351, EC 2.3.3.1). Catalysed by citrate synthase: L0A91_07885.
* Enzyme N6-(dihydrolipoyl)lysine <=> Enzyme N6-(lipoyl)lysine. Enzyme N6-(dihydrolipoyl)lysine + NAD+ <=> Enzyme N6-(lipoyl)lysine + NADH + H+ (R07618, EC 1.8.1.4). Catalysed by dihydrolipoyl dehydrogenase: lpdA (L0A91_06055).
* Succinate <=> Fumarate. Quinone + Succinate <=> Hydroquinone + Fumarate (R02164, EC 1.3.5.1). Catalysed by succinate dehydrogenase iron-sulfur subunit: L0A91_00010.
